# Viral life cycle - HIV-1 - Streptomyces viridosporus
KEGG pathway svd03250
Organism: Streptomyces viridosporus (Prokaryotes > Bacteria > Actinomycetota > Streptomyces)
Genes are placed on KEGG's reference pathway by orthology. The organism may not use every step.
Class: Genetic Information Processing > Information processing in viruses

Genes
- CP969_20000: peptidylprolyl isomerase [K03767; EC 5.2.1.8]
